Pathway: Arachidonic acid metabolism - Eremothecium gossypii
KEGG pathway ago00590
Organism: Eremothecium gossypii (Eukaryotes > Fungi > Ascomycetes > Saccharomycetes)
Genes are placed on KEGG's reference pathway by orthology. The organism may not use every step.
Class: Metabolism > Lipid metabolism

[Reactions]
Phosphatidylcholine <=> Arachidonate. Phosphatidylcholine + H2O <=> 1-Acyl-sn-glycero-3-phosphocholine + Arachidonate (R01317, EC 3.1.1.4). Catalysed by TAG lipase / steryl ester hydrolase / phospholipase A2 / LPA acyltransferase: AGOS_ADR231C.
Leukotriene A4 => Leukotriene B4. Leukotriene A4 + H2O <=> Leukotriene B4 (R03057, EC 3.3.2.6). Catalysed by leukotriene-A4 hydrolase: AGOS_ADL233W.

[Compounds on the reference map, across all species]
Phosphatidylcholine; Arachidonate; Prostaglandin H2; Prostaglandin E2; Prostaglandin F2alpha; Prostaglandin D2; Leukotriene A4; Prostaglandin I2; Leukotriene B4; Leukotriene C4; Thromboxane A2; 20-Hydroxyleukotriene E4; 15-OxoETE; (5Z)-11alpha-Hydroxy-9,15-dioxoprostanoate; (5Z,13E)-11alpha-Hydroxy-9,15-dioxoprost-5,13-dienoate; (15S)-15-Hydroxy-5,8,11-cis-13-trans-eicosatetraenoate; (5Z,13E)-9alpha-Hydroxy-11,15-dioxoprosta-5,13-dienoate; 5(S)-HETE; 8(R)-HPETE; (5Z,13E)-6,9alpha-Epoxy-11alpha-hydroxy-15-oxoprosta-5,13-dienoate; 20-OH-Leukotriene B4; 5(S)-HPETE; 12-Keto-leukotriene B4; 20-COOH-Leukotriene B4; Leukotriene D4; Leukotriene E4; Prostaglandin A2; Prostaglandin B2; Prostaglandin C2; Prostaglandin G2; Prostaglandin J2; Delta-12-Prostaglandin J2; 11-epi-Prostaglandin F2alpha; 15-Keto-prostaglandin F2alpha; 6-Keto-prostaglandin F1alpha; 6-Keto-prostaglandin E1; Thromboxane B2; 11-Dehydro-thromboxane B2; 12(S)-HPETE; 15(S)-HPETE; Lipoxin A4; Lipoxin B4; Leukotriene F4; 9,11,15-Trihydroxy-prosta-5,13-dien-1-oic acid; 15-Deoxy-Delta12,14-PGJ2; 5-OxoETE; 20-HETE; 19(S)-HETE; 5,6-EET; 8,9-EET; 11,12-EET; 14,15-EET; 5,6-DHET; 8,9-DHET; 11,12-DHET; 14,15-DHET; 8(S)-HETE; 12(S)-HETE; 16(R)-HETE; 9(S)-HETE; 11(R)-HETE; 15H-11,12-EETA; 11,12,15-THETA; 2,3-Dinor-8-iso prostaglandin F2alpha; 2,3-Dinor-8-iso prostaglandin F1alpha; 12-OxoETE; Hepoxilin A3; Trioxilin A3; Hepoxilin B3; Trioxilin B3; 12(R)-HPETE; 11H-14,15-EETA; 11,14,15-THETA; 5,6-Epoxytetraene; 11(R)-HPETE; 9(S)-HPETE; 12(R)-HETE; 8(S)-HPETE; 8(R)-HETE
